Target: Gria2
Organism: Mus musculus (translated from human by orthology)
Identifier: P23819
Protein name: Glutamate receptor 2

Regulation collected from pathway and interaction resources:
Phosphorylation at Ser683 by Prkca [SIGNOR; PMID 8848293]
Phosphorylation at Ser717 by Prkca [SIGNOR; PMID 8848293]
Phosphorylation at Tyr876 by Src [PhosphoSite, REACH, Sparser; PMID 15240807, 23576886, 24563706, 26807999]; Lyn [PhosphoSite, Sparser; PMID 30297624]
Phosphorylation at Ser880 by Prkca [HPRD, KEA, PhosphoSite, REACH, SIGNOR, Sparser, phosphoELM; PMID 10501226, 11007883, 12058067, 12805550, 11931741, 12631461, 16055064, 20696523, 22466122, 26807999, 27669991, 27847432, 30584244, 33450848]; Prkca [PhosphoSite]